Organism: Phytopseudomonas flavescens. Proteins placed by automatic annotation (unreviewed entries).

Sub-pathway: 5-phospho-alpha-D-ribose 1-diphosphate from D-ribose 5-phosphate (route II)
Step 3 of 3: ribose 1,5-bisphosphate phosphokinase (EC 2.7.4.23). Genes: phnN (FHR27_002444, A0A7Z0BQE2)
  alpha-D-ribose 1,5-bisphosphate + ATP = 5-phospho-alpha-D-ribose 1-diphosphate + ADP [RHEA:20109]

Pathway: 5-phospho-alpha-D-ribose 1-diphosphate biosynthesis (metabolic intermediate biosynthesis) in Phytopseudomonas flavescens.
